Pathway: Aminoacyl-tRNA biosynthesis - Lentilactobacillus kefiri
KEGG pathway lkf00970
Organism: Lentilactobacillus kefiri (Prokaryotes > Bacteria > Bacilli > Lentilactobacillus)
Derived from the reference map by orthology, which does not show that the pathway is active here.
Class: Genetic Information Processing > Translation

Reactions:
* L-Tyrosine => L-Tyrosyl-tRNA(Tyr). ATP + L-Tyrosine + tRNA(Tyr) <=> AMP + Diphosphate + L-Tyrosyl-tRNA(Tyr) (R02918, EC 6.1.1.1). Catalysed by tyrosyl-tRNA synthetase: DNL43_02030.
* L-Alanine => L-Alanyl-tRNA. ATP + L-Alanine + tRNA(Ala) <=> AMP + Diphosphate + L-Alanyl-tRNA (R03038, EC 6.1.1.7). Catalysed by alanyl-tRNA synthetase: DNL43_09120.
* L-Arginine => L-Arginyl-tRNA(Arg). ATP + L-Arginine + tRNA(Arg) <=> AMP + Diphosphate + L-Arginyl-tRNA(Arg) (R03646, EC 6.1.1.19). Catalysed by arginyl-tRNA synthetase: DNL43_10630.
* L-Asparagine => L-Asparaginyl-tRNA(Asn). ATP + L-Asparagine + tRNA(Asn) <=> AMP + Diphosphate + L-Asparaginyl-tRNA(Asn) (R03648, EC 6.1.1.22). Catalysed by asparaginyl-tRNA synthetase: DNL43_09850.
* L-Asparaginyl-tRNA(Asn) => L-Aspartyl-tRNA(Asn). L-Asparaginyl-tRNA(Asn) + L-Glutamate + Orthophosphate + ADP <=> L-Aspartyl-tRNA(Asn) + L-Glutamine + ATP + H2O (R04212, EC 6.3.5.6). Catalysed by aspartyl-tRNA(Asn)/glutamyl-tRNA(Gln) amidotransferase subunit A: gatA (DNL43_00860); aspartyl-tRNA(Asn)/glutamyl-tRNA(Gln) amidotransferase subunit B: DNL43_00855; aspartyl-tRNA(Asn)/glutamyl-tRNA(Gln) amidotransferase subunit C: DNL43_00865.
* L-Cysteine => L-Cysteinyl-tRNA(Cys). ATP + L-Cysteine + tRNA(Cys) <=> AMP + Diphosphate + L-Cysteinyl-tRNA(Cys) (R03650, EC 6.1.1.16). Catalysed by cysteinyl-tRNA synthetase: DNL43_11490.
* L-Glutamate => L-Glutamyl-tRNA(Gln). ATP + L-Glutamate + tRNA(Gln) <=> AMP + Diphosphate + L-Glutamyl-tRNA(Gln) (R03651, EC 6.1.1.24). Catalysed by nondiscriminating glutamyl-tRNA synthetase: DNL43_11495.
* Glutaminyl-tRNA => L-Glutamyl-tRNA(Gln). Glutaminyl-tRNA + L-Glutamate + Orthophosphate + ADP <=> L-Glutamyl-tRNA(Gln) + L-Glutamine + ATP + H2O (R03905, EC 6.3.5.7). Catalysed by aspartyl-tRNA(Asn)/glutamyl-tRNA(Gln) amidotransferase subunit A: gatA; aspartyl-tRNA(Asn)/glutamyl-tRNA(Gln) amidotransferase subunit B: DNL43_00855; aspartyl-tRNA(Asn)/glutamyl-tRNA(Gln) amidotransferase subunit C: DNL43_00865.
* Glycine => Glycyl-tRNA(Gly). ATP + Glycine + tRNA(Gly) <=> AMP + Diphosphate + Glycyl-tRNA(Gly) (R03654, EC 6.1.1.14). Catalysed by glycyl-tRNA synthetase alpha chain: glyQ (DNL43_09585); glycyl-tRNA synthetase beta chain: DNL43_09590.
* L-Histidine => L-Histidyl-tRNA(His). ATP + L-Histidine + tRNA(His) <=> AMP + Diphosphate + L-Histidyl-tRNA(His) (R03655, EC 6.1.1.21). Catalysed by histidyl-tRNA synthetase: DNL43_09510.
* L-Isoleucine => L-Isoleucyl-tRNA(Ile). ATP + L-Isoleucine + tRNA(Ile) <=> AMP + Diphosphate + L-Isoleucyl-tRNA(Ile) (R03656, EC 6.1.1.5). Catalysed by isoleucyl-tRNA synthetase: DNL43_01720.
* L-Leucine => L-Leucyl-tRNA. ATP + L-Leucine + tRNA(Leu) <=> AMP + Diphosphate + L-Leucyl-tRNA (R03657, EC 6.1.1.4). Catalysed by leucyl-tRNA synthetase: DNL43_10825.
* L-Lysine => L-Lysyl-tRNA. ATP + L-Lysine + tRNA(Lys) <=> AMP + Diphosphate + L-Lysyl-tRNA (R03658, EC 6.1.1.6). Catalysed by lysyl-tRNA synthetase, class II: lysS (DNL43_00215).
* L-Methionine => L-Methionyl-tRNA. ATP + L-Methionine + tRNA(Met) <=> AMP + Diphosphate + L-Methionyl-tRNA (R03659, EC 6.1.1.10). Catalysed by methionyl-tRNA synthetase: DNL43_00430.
* L-Methionyl-tRNA + 10-Formyltetrahydrofolate <=> Tetrahydrofolate + N-Formylmethionyl-tRNA (R03940, EC 2.1.2.9). Catalysed by methionyl-tRNA formyltransferase: DNL43_10175.
* L-Phenylalanine => L-Phenylalanyl-tRNA(Phe). ATP + L-Phenylalanine + tRNA(Phe) <=> AMP + Diphosphate + L-Phenylalanyl-tRNA(Phe) (R03660, EC 6.1.1.20). Catalysed by phenylalanyl-tRNA synthetase alpha chain: DNL43_10390; phenylalanyl-tRNA synthetase beta chain: DNL43_10385.
* L-Proline => L-Prolyl-tRNA(Pro). ATP + L-Proline + tRNA(Pro) <=> AMP + Diphosphate + L-Prolyl-tRNA(Pro) (R03661, EC 6.1.1.15). Catalysed by prolyl-tRNA synthetase: DNL43_09390.
* L-Serine => L-Seryl-tRNA(Ser). ATP + L-Serine + tRNA(Ser) <=> AMP + Diphosphate + L-Seryl-tRNA(Ser) (R03662, EC 6.1.1.11). Catalysed by seryl-tRNA synthetase: DNL43_01170.
* L-Threonine => L-Threonyl-tRNA(Thr). ATP + L-Threonine + tRNA(Thr) <=> AMP + Diphosphate + L-Threonyl-tRNA(Thr) (R03663, EC 6.1.1.3). Catalysed by threonyl-tRNA synthetase: DNL43_10505.
* L-Tryptophan => L-Tryptophanyl-tRNA(Trp). ATP + L-Tryptophan + tRNA(Trp) <=> AMP + Diphosphate + L-Tryptophanyl-tRNA(Trp) (R03664, EC 6.1.1.2). Catalysed by tryptophanyl-tRNA synthetase: trpS (DNL43_00460).
* L-Valine => L-Valyl-tRNA(Val). ATP + L-Valine + tRNA(Val) <=> AMP + Diphosphate + L-Valyl-tRNA(Val) (R03665, EC 6.1.1.9). Catalysed by valyl-tRNA synthetase: DNL43_08965.
* L-Aspartate => L-Aspartyl-tRNA(Asp). tRNA(Asp) + L-Aspartate + ATP <=> L-Aspartyl-tRNA(Asp) + Diphosphate + AMP (R05577, EC 6.1.1.12). Catalysed by aspartyl-tRNA synthetase: DNL43_09515.
* L-Glutamate => L-Glutamyl-tRNA(Glu). tRNA(Glu) + L-Glutamate + ATP <=> L-Glutamyl-tRNA(Glu) + Diphosphate + AMP (R05578, EC 6.1.1.24). Catalysed by nondiscriminating glutamyl-tRNA synthetase: DNL43_11495.
* L-Serine => L-Seryl-tRNA(Sec). ATP + L-Serine + tRNA(Sec) <=> AMP + Diphosphate + L-Seryl-tRNA(Sec) (R08218, EC 6.1.1.11). Catalysed by seryl-tRNA synthetase: DNL43_01170.

Other genes on the map:
* DNL43_01315: tRNA-Ala [K14218]
* DNL43_02015: tRNA-Ala [K14218]
* DNL43_11100: tRNA-Arg [K14219]
* DNL43_00690: tRNA-Arg [K14219]
* DNL43_01140: tRNA-Arg [K14219]
* DNL43_01975: tRNA-Arg [K14219]
* DNL43_07480: tRNA-Arg [K14219]
* DNL43_10270: tRNA-Arg [K14219]
* DNL43_00195: tRNA-Asn [K14220]
* DNL43_01300: tRNA-Asn [K14220]
* DNL43_10945: tRNA-Asn [K14220]
* DNL43_10950: tRNA-Asn [K14220]
* DNL43_01280: tRNA-Asp [K14221]
* DNL43_01910: tRNA-Asp [K14221]
* DNL43_01945: tRNA-Asp [K14221]
* DNL43_01250: tRNA-Cys [K14222]
* DNL43_01255: tRNA-Gln [K14223]
* DNL43_11635: tRNA-Gln [K14223]
* DNL43_08680: tRNA-Gln [K14223]
* DNL43_01290: tRNA-Glu [K14224]
* DNL43_01920: tRNA-Glu [K14224]
* DNL43_08675: tRNA-Glu [K14224]
* DNL43_01145: tRNA-Gly [K14225]
* DNL43_10635: tRNA-Gly [K14225]
* DNL43_01935: tRNA-Gly [K14225]
* DNL43_01985: tRNA-Gly [K14225]
* DNL43_01260: tRNA-His [K14226]
* DNL43_01320: tRNA-Ile [K14227]
* DNL43_01930: tRNA-Ile [K14227]
* DNL43_02020: tRNA-Ile [K14227]
* DNL43_01980: tRNA-Leu [K14228]
* DNL43_01155: tRNA-Leu [K14228]
* DNL43_01245: tRNA-Leu [K14228]
* DNL43_10680: tRNA-Leu [K14228]
* DNL43_11565: tRNA-Leu [K14228]
* DNL43_05125: tRNA-Lys [K14229]
* DNL43_01160: tRNA-Lys [K14229]
* DNL43_01995: tRNA-Lys [K14229]
* DNL43_01915: tRNA-Met [K14230]
* DNL43_01950: tRNA-Met [K14230]
* DNL43_01960: tRNA-Met [K14230]
* DNL43_01965: tRNA-Met [K14230]
* DNL43_01275: tRNA-Phe [K14231]
* DNL43_01940: tRNA-Phe [K14231]
* DNL43_01135: tRNA-Pro [K14232]
* DNL43_01130: tRNA-Pro [K14232]
* DNL43_01970: tRNA-Pro [K14232]
* DNL43_01955: tRNA-Ser [K14233]
* DNL43_01925: tRNA-Ser [K14233]
* DNL43_01295: tRNA-Ser [K14233]
* DNL43_01340: tRNA-Ser [K14233]
* DNL43_01150: tRNA-Thr [K14234]
* DNL43_01990: tRNA-Thr [K14234]
* DNL43_00190: tRNA-Thr [K14234]
* DNL43_00545: tRNA-Thr [K14234]
* DNL43_01265: tRNA-Trp [K14235]
* DNL43_01270: tRNA-Tyr [K14236]
* DNL43_11640: tRNA-Tyr [K14236]
* DNL43_01165: tRNA-Val [K14237]
* DNL43_01285: tRNA-Val [K14237]
* DNL43_02000: tRNA-Val [K14237]
